Organism: Austwickia chelonae NBRC 105200. Proteins placed by automatic annotation (unreviewed entries).

Sub-pathway: UDP from UMP (UMPK route)
Step 1 of 1: UMP kinase (EC 2.7.4.22). Genes: pyrH (AUCHE_01_01110, K6VIK6)
  UMP + ATP = UDP + ADP [RHEA:24400]

Sub-pathway: CTP from UDP
Step 2 of 2: CTP synthase (glutamine hydrolyzing) (EC 6.3.4.2). Genes: pyrG (AUCHE_05_06360, K6UM16)
  UTP + L-glutamine + ATP + H2O = CTP + L-glutamate + ADP + phosphate + 2 H(+) [RHEA:26426]
  L-glutamine + H2O = L-glutamate + NH4(+) [RHEA:15889]
  UTP + NH4(+) + ATP = CTP + ADP + phosphate + 2 H(+) [RHEA:16597]

Pathway: CTP biosynthesis via de novo pathway (pyrimidine metabolism) in Austwickia chelonae NBRC 105200.
